Galactose metabolism in Corynebacterium lizhenjunii

Class: Carbohydrate metabolism. Proteins placed by automatic annotation (unreviewed entries).

Member: UDP-glucose 4-epimerase (EC 5.1.3.2). Genes: galE (G7Y31_07045, A0A7T0KE88)
  UDP-alpha-D-glucose = UDP-alpha-D-galactose [RHEA:22168]
